Selenocysteinyl-tRNA(Sec) biosynthesis in Tepidanaerobacter acetatoxydans Re1

Class: Aminoacyl-tRNA biosynthesis. Proteins placed by automatic annotation (unreviewed entries).

Sub-pathway: L-seryl-tRNA(Sec) from L-serine and tRNA(Sec)
Step 1 of 1: serine--tRNA ligase (EC 6.1.1.11). Genes: serS (TEPIRE1_0261, F4LTB8)
  tRNA(Ser) + L-serine + ATP = L-seryl-tRNA(Ser) + AMP + diphosphate + H(+) [RHEA:12292]
  tRNA(Sec) + L-serine + ATP = L-seryl-tRNA(Sec) + AMP + diphosphate + H(+) [RHEA:42580]
